L-arabinan degradation in Fibrisoma montanum

Class: Glycan metabolism. Proteins placed by automatic annotation (unreviewed entries).

Other members. Genes: DYU11_11350 (A0A418MB40)
